Organism: Clostridium acetobutylicum ATCC 824. Proteins placed by automatic annotation (unreviewed entries).

Sub-pathway: XMP from IMP
Step 1 of 1: IMP dehydrogenase (EC 1.1.1.205). Genes: guaB (CA_C2701, Q97FM8)
  IMP + NAD(+) + H2O = XMP + NADH + H(+) [RHEA:11708]

Pathway: XMP biosynthesis via de novo pathway (purine metabolism) in Clostridium acetobutylicum ATCC 824.
